NAD(+) biosynthesis in Fibrobacter intestinalis

Class: Cofactor biosynthesis. Proteins placed by automatic annotation (unreviewed entries).

Sub-pathway: iminoaspartate from L-aspartate (oxidase route)
Step 1 of 1: L-aspartate oxidase (EC 1.4.3.16). Genes: SAMN05720469_11130 (A0A1M6TUK9)
  L-aspartate + O2 = iminosuccinate + H2O2 [RHEA:25876]

Sub-pathway: nicotinate D-ribonucleotide from quinolinate
Step 1 of 1: nicotinate-nucleotide diphosphorylase (carboxylating) (EC 2.4.2.19). Genes: SAMN05720469_12019 (A0A1M6VSI6)
  nicotinate beta-D-ribonucleotide + CO2 + diphosphate = quinolinate + 5-phospho-alpha-D-ribose 1-diphosphate + 2 H(+) [RHEA:12733]

Sub-pathway: deamido-NAD(+) from nicotinate D-ribonucleotide
Step 1 of 1: nicotinate-nucleotide adenylyltransferase (EC 2.7.7.18). Genes: nadD (SAMN05720469_10284, A0A1M6QG23)
  nicotinate beta-D-ribonucleotide + ATP + H(+) = deamido-NAD(+) + diphosphate [RHEA:22860]

Sub-pathway: NAD(+) from deamido-NAD(+) (L-Gln route)
Step 1 of 1: NAD(+) synthase (glutamine-hydrolyzing) (EC 6.3.5.1). Genes: SAMN05720469_12919 (A0A1M6X7N3)
  deamido-NAD(+) + L-glutamine + ATP + H2O = L-glutamate + AMP + diphosphate + NAD(+) + H(+) [RHEA:24384]

Not placed at a step:
Other members. Genes: SAMN05720469_104115 (A0A1M6RUY1)
